Organism: Oryza barthii

Inferred computationally, by protein orthology, from the curated rice pathway; names of forms and residue numbers follow that pathway's proteins.

Steps in order:

Step 1. geranylgeranyl-chlorophyll a+NADPH->dihydrogeranylgeranyl-chlorophyll a+NADP+
Inputs: geranylgeranyl-chlorophyll a + NADPH
Outputs: dihydrogeranylgeranyl-chlorophyll a + NADP+
Location: plastid stroma
Catalyst: OBART02G32310
Followed by: step 2

Step 2. dihydrogeranylgeranyl-chlorophyll a+NADPH->tetrahydrogeranylgeranyl-chlorophyll a+NADP+
Inputs: dihydrogeranylgeranyl-chlorophyll a + NADPH
Outputs: tetrahydrogeranylgeranyl-chlorophyll a + NADP+
Location: plastid stroma
Catalyst: OBART02G32310
Followed by: step 3

Step 3. tetrahydrogeranylgeranyl-chlorophyll a+NADPH->chlorophyll a+NADP+
Inputs: tetrahydrogeranylgeranyl-chlorophyll a + NADPH
Outputs: chlorophyll a + NADP+
Location: plastid stroma
Catalyst: OBART02G32310

Participating genes (1): OBART02G32310

Name of the pathway: Chlorophyll a biosynthesis II
Plant Reactome R-OBA-1119605; GO: chlorophyll biosynthetic process (GO:0015995)

Parent pathway: Cofactor biosyntheses